AGORA2 Neisseria lactamica ATCC 23970: Glutamate metabolism
Organism: Neisseria lactamica ATCC 23970
4 reactions and 4 genes.
Reactions are grouped by the subsystem they have in other AGORA2 strains.

reaction | equation | compartment | EC | gene rule | PMID
GLUR: glutamate racemase | D-Glutamate ⇌ L-glutamate | cytoplasm | 5.1.1.3 | NEILACOT_RS07470 | -
GLNS: Glutamine Synthetase | ATP + L-glutamate + Ammonium → ADP + L-glutamine + proton + hydrogenphosphate | cytoplasm | 6.3.1.2 | NEILACOT_RS09530 | -
GLUDxi: glutamate dehydrogenase (NAD) | L-glutamate + Water + Nicotinamide adenine dinucleotide → 2-Oxoglutarate + proton + Nicotinamide adenine dinucleotide - reduced + Ammonium | cytoplasm | 1.4.1.4 | NEILACOT_RS07845 | -
GLUDy: glutamate dehydrogenase (NADP) | L-glutamate + Water + Nicotinamide adenine dinucleotide phosphate ⇌ 2-Oxoglutarate + proton + Nicotinamide adenine dinucleotide phosphate - reduced + Ammonium | cytoplasm | 1.4.1.4 | NEILACOT_RS00330 | -